Proline biosynthesis in Afipia carboxidovorans OM5

Genome GCF_000218565.1 (Alphaproteobacteria); 3 of 4 orthologous groups present.

- ProB, Glutamate 5-kinase (COG0263; EC 2.7.2.11): OCA5_RS16745 (WP_012561781.1, 397 aa)
- ProA, Gamma-glutamyl phosphate reductase (COG0014; EC 1.2.1.41): OCA5_RS16750 (WP_012561780.1, 428 aa)
- ProC, Pyrroline-5-carboxylate reductase (COG0345; EC 1.5.1.2): OCA5_RS04595 (WP_012564330.1, 277 aa)
Not found in this genome: OCDMu (COG2423)
